A KEGG organism pathway
Organism: Penicillium oxalicum (Eukaryotes > Fungi > Ascomycetes > Eurotiomycetes)
Genes are placed on KEGG's reference pathway by orthology. The organism may not use every step.
Only part of this genome's gene assignments is listed here.

Reactions
  Selenate => Adenylyl selenate. ATP + Selenate <=> Diphosphate + Adenylyl selenate (R04929, EC 2.7.7.4). Catalysed by sulfate adenylyltransferase: POX_g09058.
  Se-Methyl-L-selenocysteine => Methaneselenol. Se-Methyl-L-selenocysteine + H2O <=> Pyruvate + Ammonia + Methaneselenol (R09366, EC 4.4.1.1). Catalysed by cystathionine gamma-lyase: POX_c04366.
  L-Selenocysteine => L-Selenocystathionine. O-Phosphorylhomoserine + L-Selenocysteine <=> L-Selenocystathionine + Orthophosphate (R04944, EC 2.5.1.48). Catalysed by cystathionine gamma-synthase: POX_f08212, POX_g09137.
  L-Selenocystathionine => Selenohomocysteine. L-Selenocystathionine + H2O <=> Selenohomocysteine + Ammonia + Pyruvate (R04941, EC 4.4.1.13). Catalysed by cysteine-S-conjugate beta-lyase: POX_b02262.
  Selenohomocysteine => L-Selenomethionine. Selenohomocysteine + 5-Methyltetrahydropteroyltri-L-glutamate <=> L-Selenomethionine + Tetrahydropteroyltri-L-glutamate (R09365, EC 2.1.1.14). Catalysed by 5-methyltetrahydropteroyltriglutamate--homocysteine methyltransferase: POX_f07791.
  L-Selenomethionine => Methaneselenol. L-Selenomethionine + H2O <=> Methaneselenol + Ammonia + 2-Oxobutanoate (R04770, EC 4.4.1.1). Catalysed by cystathionine gamma-lyase: POX_c04366.
  L-Selenomethionine => Selenomethionyl-tRNA(Met). ATP + L-Selenomethionine + tRNA(Met) <=> AMP + Diphosphate + Selenomethionyl-tRNA(Met) (R04773, EC 6.1.1.10). Catalysed by methionyl-tRNA synthetase: POX_b02309, POX_d05961.
  L-Selenocysteine => L-Selenocystathionine. O-Succinyl-L-homoserine + L-Selenocysteine <=> L-Selenocystathionine + Succinate (R04946, EC 2.5.1.48). Catalysed by cystathionine gamma-synthase: POX_f08212, POX_g09137.
  Selenite => Hydrogen selenide. Hydrogen selenide + 3 NADP+ + 3 H2O <=> Selenite + 3 NADPH + 5 H+ (R03596, EC 1.8.1.9). Catalysed by thioredoxin reductase (NADPH): POX_a01621.
  Methylselenic acid => Methaneselenol. 2 NADPH + 2 H+ + Methylselenic acid <=> 2 NADP+ + 2 H2O + Methaneselenol (R09372, EC 1.8.1.9). Catalysed by thioredoxin reductase (NADPH): POX_a01621.

This pathway is Selenocompound metabolism - Penicillium oxalicum.
KEGG pathway pou00450
Class: Metabolism > Metabolism of other amino acids
